# Terpenoid backbone biosynthesis - Acetobacter ascendens
KEGG pathway aasc00900
Organism: Acetobacter ascendens (Prokaryotes > Bacteria > Alphaproteobacteria > Acetobacter)
Genes are placed on KEGG's reference pathway by orthology. The organism may not use every step.
Class: Metabolism > Metabolism of terpenoids and polyketides

C5 isoprenoid biosynthesis, non-mevalonate pathway (module M00096, partly present)
1. D-Glyceraldehyde 3-phosphate + Pyruvate <=> 1-Deoxy-D-xylulose 5-phosphate. Pyruvate + D-Glyceraldehyde 3-phosphate <=> 1-Deoxy-D-xylulose 5-phosphate + CO2 (R05636, EC 2.2.1.7). Catalysed by 1-deoxy-D-xylulose-5-phosphate synthase: A4S02_05585, A4S02_10180.
2. 1-Deoxy-D-xylulose 5-phosphate => 2-C-Methyl-D-erythritol 4-phosphate. 2-C-Methyl-D-erythritol 4-phosphate + NADP+ <=> 1-Deoxy-D-xylulose 5-phosphate + NADPH + H+ (R05688, EC 1.1.1.267). Catalysed by 1-deoxy-D-xylulose-5-phosphate reductoisomerase: A4S02_01285.
3. 2-C-Methyl-D-erythritol 4-phosphate => 4-(Cytidine 5'-diphospho)-2-C-methyl-D-erythritol. 2-C-Methyl-D-erythritol 4-phosphate + CTP <=> 4-(Cytidine 5'-diphospho)-2-C-methyl-D-erythritol + Diphosphate (R05633, EC 2.7.7.60). Catalysed by 2-C-methyl-D-erythritol 4-phosphate cytidylyltransferase / 2-C-methyl-D-erythritol 2,4-cyclodiphosphate synthase: A4S02_06985.
4. 4-(Cytidine 5'-diphospho)-2-C-methyl-D-erythritol => 2-Phospho-4-(cytidine 5'-diphospho)-2-C-methyl-D-erythritol. 4-(Cytidine 5'-diphospho)-2-C-methyl-D-erythritol + ATP <=> 2-Phospho-4-(cytidine 5'-diphospho)-2-C-methyl-D-erythritol + ADP (R05634, EC 2.7.1.148). Catalysed by 4-diphosphocytidyl-2-C-methyl-D-erythritol kinase: A4S02_10150.
5. 2-Phospho-4-(cytidine 5'-diphospho)-2-C-methyl-D-erythritol => 2-C-Methyl-D-erythritol 2,4-cyclodiphosphate. 2-Phospho-4-(cytidine 5'-diphospho)-2-C-methyl-D-erythritol <=> 2-C-Methyl-D-erythritol 2,4-cyclodiphosphate + CMP (R05637, EC 4.6.1.12). Catalysed by 2-C-methyl-D-erythritol 4-phosphate cytidylyltransferase / 2-C-methyl-D-erythritol 2,4-cyclodiphosphate synthase: A4S02_06985.
6. 2-C-Methyl-D-erythritol 2,4-cyclodiphosphate => 1-Hydroxy-2-methyl-2-butenyl 4-diphosphate. 2-C-Methyl-D-erythritol 2,4-cyclodiphosphate + 2 Reduced ferredoxin <=> 1-Hydroxy-2-methyl-2-butenyl 4-diphosphate + H2O + 2 Oxidized ferredoxin (R08689, EC 1.17.7.1). Catalysed by (E)-4-hydroxy-3-methylbut-2-enyl-diphosphate synthase: A4S02_03605. Alternatively: 1-Hydroxy-2-methyl-2-butenyl 4-diphosphate + H2O + Oxidized flavodoxin <=> 2-C-Methyl-D-erythritol 2,4-cyclodiphosphate + Reduced flavodoxin (R10859, EC 1.17.7.3). Catalysed by (E)-4-hydroxy-3-methylbut-2-enyl-diphosphate synthase: A4S02_03605.
7. 1-Hydroxy-2-methyl-2-butenyl 4-diphosphate => Isopentenyl diphosphate. 1-Hydroxy-2-methyl-2-butenyl 4-diphosphate + 2 Reduced ferredoxin + 2 H+ <=> Isopentenyl diphosphate + 2 Oxidized ferredoxin + H2O (R05884, EC 1.17.7.4). Catalysed by 4-hydroxy-3-methylbut-2-en-1-yl diphosphate reductase: A4S02_08055.
8. Isopentenyl diphosphate <=> Dimethylallyl diphosphate. Reaction R01123. No gene is listed for this step.

C10-C20 isoprenoid biosynthesis, bacteria (module M00364, partly present)
1. Dimethylallyl diphosphate + Isopentenyl diphosphate => Geranyl diphosphate. Dimethylallyl diphosphate + Isopentenyl diphosphate <=> Diphosphate + Geranyl diphosphate (R01658, EC 2.5.1.1). Catalysed by farnesyl diphosphate synthase: A4S02_05580.
2. Geranyl diphosphate + Isopentenyl diphosphate => trans,trans-Farnesyl diphosphate. Geranyl diphosphate + Isopentenyl diphosphate <=> Diphosphate + trans,trans-Farnesyl diphosphate (R02003, EC 2.5.1.10). Catalysed by farnesyl diphosphate synthase: A4S02_05580.
3. trans,trans-Farnesyl diphosphate + Isopentenyl diphosphate => Geranylgeranyl diphosphate. Reaction R02061. No gene is listed for this step.

Further reactions
  1-Hydroxy-2-methyl-2-butenyl 4-diphosphate => Dimethylallyl diphosphate. Dimethylallyl diphosphate + 2 Oxidized ferredoxin + H2O <=> 1-Hydroxy-2-methyl-2-butenyl 4-diphosphate + 2 Reduced ferredoxin + 2 H+ (R08210, EC 1.17.7.4). Catalysed by 4-hydroxy-3-methylbut-2-en-1-yl diphosphate reductase: A4S02_08055.
  trans,trans-Farnesyl diphosphate => di-trans,poly-cis-Undecaprenyl diphosphate. trans,trans-Farnesyl diphosphate + 8 Isopentenyl diphosphate <=> di-trans,poly-cis-Undecaprenyl diphosphate + 8 Diphosphate (R06447, EC 2.5.1.31). Catalysed by undecaprenyl diphosphate synthase: A4S02_01275.
  trans,trans-Farnesyl diphosphate => all-trans-Octaprenyl diphosphate. trans,trans-Farnesyl diphosphate + 5 Isopentenyl diphosphate <=> all-trans-Octaprenyl diphosphate + 5 Diphosphate (R09248, EC 2.5.1.90). Catalysed by octaprenyl-diphosphate synthase: A4S02_03275.
